Organism: Streptomyces longwoodensis. Proteins placed by automatic annotation (unreviewed entries).

Member: coproporphyrinogen III oxidase (coproporphyrin-forming) (EC 1.3.3.15). Genes: AQJ30_05595 (A0A101R1V5)
  coproporphyrinogen III + 3 O2 = coproporphyrin III + 3 H2O2 [RHEA:43436]
Member: coproporphyrin ferrochelatase (EC 4.99.1.9). Genes: AQJ30_36360 (A0A101QMV6)
  Fe-coproporphyrin III + 2 H(+) = coproporphyrin III + Fe(2+) [RHEA:49572]

Pathway: protoheme biosynthesis (porphyrin-containing compound metabolism) in Streptomyces longwoodensis.
